A KEGG organism pathway
Organism: Chryseobacterium indologenes (Prokaryotes > Bacteria > Bacteroidota > Chryseobacterium)
The steps and any description are KEGG's general ones. This genome's genes are matched to them by orthology.

## Genes
* CEQ15_08650: chemotaxis protein CheB [K03412; EC 3.1.1.61, 3.5.1.44]
* CEQ15_08655: protein-glutamate O-methyltransferase CheR [K00575; EC 2.1.1.80]

Name of this pathway: Bacterial chemotaxis - Chryseobacterium indologenes
KEGG pathway cio02030
Class: Cellular Processes > Cell motility
